Organism: Propioniciclava tarda. Proteins placed by automatic annotation (unreviewed entries).

Member: pyridoxal 5'-phosphate synthase (glutamine hydrolyzing) (EC 4.3.3.6). Genes: pdxS (ET996_05330, A0A4Q9KLV7)
  aldehydo-D-ribose 5-phosphate + D-glyceraldehyde 3-phosphate + L-glutamine = pyridoxal 5'-phosphate + L-glutamate + phosphate + 3 H2O + H(+) [RHEA:31507]
Member: pyridoxal 5'-phosphate synthase (glutamine hydrolyzing) (EC 4.3.3.6); glutaminase (EC 3.5.1.2). Genes: pdxT (ET996_05325, A0A4Q9KLV5)
  aldehydo-D-ribose 5-phosphate + D-glyceraldehyde 3-phosphate + L-glutamine = pyridoxal 5'-phosphate + L-glutamate + phosphate + 3 H2O + H(+) [RHEA:31507]
  L-glutamine + H2O = L-glutamate + NH4(+) [RHEA:15889]

Pathway: pyridoxal 5'-phosphate biosynthesis (cofactor biosynthesis) in Propioniciclava tarda.
